Organism: Eucalyptus grandis
Source: MapMan bin assignment (MapMan 3, Phytozome 201)

Genes assigned to this bin (1):
- eicosanoate

MapMan bin: lipid metabolism > FA synthesis and FA elongation
Identifier: 11.1.1001
Parent bin: lipid metabolism > FA synthesis and FA elongation
